Organism: Amaranthus hypochondriacus
Source: AhypochondriacusCyc enzyme list, placed on PMN pathways by enzyme name (computationally predicted pathway/genome database)

Steps:
1. pyruvate + phosphate + ATP <=> H+ + phosphoenolpyruvate + AMP + diphosphate (EC 2.7.9.1)
   enzyme: pyruvate phosphate dikinase, encoded by AH016953
   follows step 6, 5
2. phosphoenolpyruvate + hydrogen carbonate => phosphate + oxaloacetate (EC 4.1.1.31)
   enzyme: phosphoenolpyruvate carboxylase, encoded by AH000245, AH001411, AH008008, AH004091
3. H+ + NADPH + oxaloacetate <=> (S)-malate + NADP+ (EC 1.1.1.82)
   enzyme: malate dehydrogenase (NADP), encoded by AH002162, AH020914, AH014483, AH016160, AH007917
4. (S)-malate => (S)-malate [out]
   no enzyme is linked to this step in the database
5. (S)-malate + NADP+ => pyruvate + CO2 + NADPH (EC 1.1.1.40)
   enzyme: malate dehydrogenase, encoded by AH002162, AH019333, AH014728, AH022525, AH020914, AH014483, AH016160, AH005578, AH010128, AH011366, AH009069, AH008019, AH007204, AH004005, AH002831
   follows step 3
6. pyruvate [in] => pyruvate [out] (location: inner membrane (sensu Gram-negative Bacteria))
   no enzyme is linked to this step in the database
7. hydrogen carbonate + H+ <=> CO2 + H2O (EC 4.2.1.1)
   enzyme: carbonic anhydrase, encoded by AH004421, AH012602, AH012733, AH012600, AH012732, AH002403, AH012731, AH012601, AH018642, AH020706, AH004779, AH004420

Genes (33): AH016953, AH000245, AH001411, AH008008, AH004091, AH002162, AH020914, AH014483, AH016160, AH007917, AH019333, AH014728, AH022525, AH005578, AH010128, AH011366, AH009069, AH008019, AH007204, AH004005, AH002831, AH004421, AH012602, AH012733, AH012600, AH012732, AH002403, AH012731, AH012601, AH018642, AH020706, AH004779, AH004420

Pathway name: C4 photosynthetic carbon assimilation cycle, NADP-ME type

Identifier: PWY-241
Synonyms: PCA cycle; C4 photosynthesis
Pathway class: Photosynthesis
Expected taxonomic range: Embryophyta
Evidence in the reference record: computational

Summary (from the reference record of this pathway):
RUBISCO (ribulose bisphosphate carboxylase/oxygenase) has both carboxylase (photosynthetic CO2 fixation) and oxygenase (photorespiration) activity. The carboxylase activity requires high CO2/O2 ratio to fix CO2, whereas the oxygenase activity acts at a decreased CO2/O2 ratio. At the time of RUBISCO's first evolution, atmospheric CO2 concentration was very high and favored carboxylase activity. However, later in evolution, atmospheric O2 began to rise and RUBISCO oxygenase activity increased while carboxylase activity decreased. At current CO2 levels, photorespiration can reduce photosynthesis by more than 40%. C4 plants have evolved to response to lowered CO2 level. The C4 photosynthetic carbon assimilation cycle transports CO2 from mesophyll cells to bundle sheath cells via C4 acids and generates a much higher concentration of CO2 in the bundle sheath cells. The result is a suppression of photorespiration and the maximization of photosynthesis. There are three variations of the C4 photosynthetic carbon assimilation cycle. Here the presented one is the so-called NADP-ME (NADP-malic enzyme) variant, found in major C4 crops such as maize, sorghum, and sugar cane.
